L-lysine degradation via saccharopine pathway in Polioptila caerulea

Class: Amino-acid degradation. Proteins placed by automatic annotation (unreviewed entries).

Sub-pathway: glutaryl-CoA from L-lysine
Step 1 of 6: saccharopine dehydrogenase (NADP(+), L-lysine-forming) (EC 1.5.1.8); saccharopine dehydrogenase (NAD(+), L-glutamate-forming) (EC 1.5.1.9). Genes: Aass (POLCAE_R10732, A0A7K5DWB8)
  L-saccharopine + NADP(+) + H2O = L-lysine + 2-oxoglutarate + NADPH + H(+) [RHEA:19373]
  L-saccharopine + NAD(+) + H2O = (S)-2-amino-6-oxohexanoate + L-glutamate + NADH + H(+) [RHEA:24520]

Not placed at a step:
Other members. Genes: Dlst (POLCAE_R06919, A0A7K5E4I8)
